Solute transport > carrier-mediated transport > DMT-type transporter superfamily > group-NST/TPT transporter activities > nucleotide sugar transporter *(UTR7)
Solanum tuberosum, MapMan bin assignment (Mercator4 v7, UniTato)

Identifier: 24.2.1.1.8
Parent bin: Solute transport > carrier-mediated transport > DMT-type transporter superfamily > group-NST/TPT transporter activities

Genes assigned to this bin (3):
- Soltu.DM.07G003420
- Soltu.DM.08G015460
- Soltu.DM.12G004060
